MapMan bin: Solute transport > carrier-mediated transport > CDF superfamily > CaCA family > cation antiporter (CAX)
Species: Miscanthus sinensis
Database: MapMan bin assignment (PLAZA 5.0)
Identifier: 24.2.9.1.1
Parent bin: Solute transport > carrier-mediated transport > CDF superfamily > CaCA family

Genes assigned to this bin (13):
Misin08G034100, Misin12G254600, Misin07G035300, Misin08G115500, Misin08G275900, Misin07G116200, Misin01G333200, Misin06G158900, Misin16G261300, Misin11G243200, Misin17G269100, Misin02G317400, Misin05G166800
